Ascorbate and aldarate metabolism - Agrobacterium arsenijevicii
KEGG pathway aars00053
Organism: Agrobacterium arsenijevicii (Prokaryotes > Bacteria > Alphaproteobacteria > Agrobacterium)
Derived from the reference map by orthology, which does not show that the pathway is active here.
Only part of this genome's gene assignments is listed here.
Class: Metabolism > Carbohydrate metabolism

## Reactions
- UDP-glucuronate <=> UDP-D-galacturonate (R01385, EC 5.1.3.6). Catalysed by UDP-glucuronate 4-epimerase: AB1J11_022615.
- 5-Dehydro-4-deoxy-D-glucarate <=> 2,5-Dioxopentanoate. 5-Dehydro-4-deoxy-D-glucarate <=> 2,5-Dioxopentanoate + H2O + CO2 (R02279, EC 4.2.1.41). Catalysed by 5-dehydro-4-deoxyglucarate dehydratase: kdgD (AB1J11_017830).

## Modules complete in this genome
- UDP-GlcA/GalA biosynthesis, UDP-Glc => UDP-GlcA => UDP-GalA (M00999)
